MapMan bin: Amino acid metabolism > biosynthesis > glutamate family > arginine and ornithine transporter
Species: Hordeum vulgare
Database: MapMan bin assignment (PLAZA 5.0)
Identifier: 4.1.1.3
Parent bin: Amino acid metabolism > biosynthesis > glutamate family

Genes assigned to this bin (1):
- Horvu_MOREX_4H01G460100
